Osmoregulated periplasmic glucan (OPG) biosynthesis in Thalassospira xianhensis MCCC 1A02616

Class: Glycan metabolism. Proteins placed by automatic annotation (unreviewed entries).

Other members. Genes: TH5_13600 (A0A367UAT8), TH5_11450 (A0A367UCD5)
